Organism: Chara braunii
Source: MapMan bin assignment (PLAZA 5.0)

Genes assigned to this bin (1):
- CBR_g41698

MapMan bin: Solute transport > carrier-mediated transport > MFS superfamily > SP family > monosaccharide transporter (AZT)
Identifier: 24.2.2.1.4
Parent bin: Solute transport > carrier-mediated transport > MFS superfamily > SP family
